Purine and Pyrimidine Biosynthesis in Halomonas aestuarii Hb3
Subsystem of EMBL GEMs Halomonas aestuarii Hb3, a genome-scale metabolic model of Halomonas aestuarii Hb3. It holds 20 reactions and 23 genes.
The model file names no subsystems; reactions are grouped by the subsystem or pathway that their identifiers have in BiGG, VMH, KEGG or MetaCyc, so a group may be only a fragment of its pathway.

1. Adenylosuccinate synthase, EC 6.3.4.4
   L-Aspartate + GTP + IMP -> N6-(1,2-Dicarboxyethyl)-AMP + GDP + 2 H+ + Phosphate  (cytosol)
   Genes: WP_071942025.1

2. Adenylsuccinate lyase, EC 4.3.2.2
   N6-(1,2-Dicarboxyethyl)-AMP <-> AMP + Fumarate  (cytosol)
   Genes: WP_071946868.1

3. Adenylosuccinate lyase, EC 4.3.2.2
   (S)-2-[5-Amino-1-(5-phospho-D-ribosyl)imidazole-4-carboxamido]succinate <-> 5-Amino-1-(5-Phospho-D-ribosyl)imidazole-4-carboxamide + Fumarate  (cytosol)
   Genes: WP_071946868.1

4. Phosphoribosylaminoimidazolecarboxamide formyltransferase, EC 2.1.2.3
   10-Formyltetrahydrofolate + 5-Amino-1-(5-Phospho-D-ribosyl)imidazole-4-carboxamide <-> 5-Formamido-1-(5-phospho-D-ribosyl)imidazole-4-carboxamide + 5,6,7,8-Tetrahydrofolate  (cytosol)
   Genes: WP_071945526.1

5. IMP cyclohydrolase, EC 3.5.4.10
   H2O + IMP <-> 5-Formamido-1-(5-phospho-D-ribosyl)imidazole-4-carboxamide  (cytosol)
   Genes: WP_071945526.1

6. Phosphoribosylglycinamide formyltransferase, EC 2.1.2.2
   10-Formyltetrahydrofolate + N1-(5-Phospho-D-ribosyl)glycinamide <-> N2-Formyl-N1-(5-phospho-D-ribosyl)glycinamide + H+ + 5,6,7,8-Tetrahydrofolate  (cytosol)
   Genes: WP_071945734.1

7. Phosphoribosylformylglycinamidine synthase, EC 6.3.5.3
   ATP + N2-Formyl-N1-(5-phospho-D-ribosyl)glycinamide + L-Glutamine + H2O -> ADP + 2-(Formamido)-N1-(5-phospho-D-ribosyl)acetamidine + L-Glutamate + H+ + Phosphate  (cytosol)
   Genes: WP_071944510.1

8. Phosphoribosylaminoimidazole synthase, EC 6.3.3.1
   ATP + 2-(Formamido)-N1-(5-phospho-D-ribosyl)acetamidine -> ADP + 5-amino-1-(5-phospho-D-ribosyl)imidazole + 2 H+ + Phosphate  (cytosol)
   Genes: WP_071945736.1

9. Aspartate carbamoyltransferase, EC 2.1.3.2
   L-Aspartate + Carbamoyl phosphate -> N-Carbamoyl-L-aspartate + H+ + Phosphate  (cytosol)
   Genes: WP_086830719.1

10. Dihydroorotase, EC 3.5.2.3
   (S)-Dihydroorotate + H2O <-> N-Carbamoyl-L-aspartate + H+  (cytosol)
   Genes: WP_071945941.1 or WP_083582104.1 or WP_086830719.1

11. CTP synthase (glutamine), EC 6.3.4.2
   ATP + L-Glutamine + H2O + UTP -> ADP + CTP + L-Glutamate + 2 H+ + Phosphate  (cytosol)
   Genes: WP_071944266.1

12. Dihydoorotic acid dehydrogenase  irreversible, EC 1.3.99.11
   (S)-Dihydroorotate + O2 -> Hydrogen peroxide + Orotate  (cytosol)
   Genes: WP_071945221.1

13. Orotate phosphoribosyltransferase, EC 2.4.2.10
   Orotidine 5'-phosphate + Diphosphate <-> Orotate + 5-Phospho-alpha-D-ribose 1-diphosphate  (cytosol)
   Genes: WP_071943271.1

14. Glutamine phosphoribosyldiphosphate amidotransferase, EC 2.4.2.14
   L-Glutamine + H2O + 5-Phospho-alpha-D-ribose 1-diphosphate -> L-Glutamate + Diphosphate + 5-Phospho-beta-D-ribosylamine  (cytosol)
   Genes: WP_071945655.1

15. Phosphoribosylglycinamide synthase, EC 6.3.4.13
   ATP + Glycine + 5-Phospho-beta-D-ribosylamine <-> ADP + N1-(5-Phospho-D-ribosyl)glycinamide + H+ + Phosphate  (cytosol)
   Genes: WP_071944666.1

16. IMP dehydrogenase, EC 1.1.1.205
   H2O + IMP + NAD+ -> H+ + NADH + Xanthosine 5'-phosphate  (cytosol)
   Genes: WP_071941899.1 or WP_071944368.1 or WP_071944926.1

17. GMP synthase, EC 6.3.5.2
   ATP + Ammonium + Xanthosine 5'-phosphate -> AMP + GMP + 2 H+ + Diphosphate  (cytosol)
   Genes: WP_071942291.1 or WP_071942807.1

18. GMP synthase, EC 6.3.5.2
   ATP + L-Glutamine + H2O + Xanthosine 5'-phosphate -> AMP + L-Glutamate + GMP + 2 H+ + Diphosphate  (cytosol)
   Genes: WP_071942291.1 or WP_071942807.1 or WP_071944370.1 or WP_071944870.1

19. Orotidine-5'-phosphate decarboxylase, EC 4.1.1.23
   H+ + Orotidine 5'-phosphate -> CO2 + UMP  (cytosol)
   Genes: WP_071941556.1

20. Phosphoribosylaminoimidazolesuccinocarboxamide synthase, EC 6.3.2.6
   5-amino-1-(5-phospho-D-ribosyl)imidazole-4-carboxylate + L-Aspartate + ATP -> (S)-2-[5-Amino-1-(5-phospho-D-ribosyl)imidazole-4-carboxamido]succinate + ADP + H+ + Phosphate  (cytosol)
   Genes: WP_071944544.1